Organism: Aphidius gifuensis. Proteins placed by automatic annotation (unreviewed entries).

Member: diphthine--ammonia ligase (EC 6.3.1.14). Genes: HCN44_002291 (A0A834XZQ4)
  diphthine-[translation elongation factor 2] + NH4(+) + ATP = diphthamide-[translation elongation factor 2] + AMP + diphosphate + H(+) [RHEA:19753]
Member: 2-(3-amino-3-carboxypropyl)histidine synthase (EC 2.5.1.108). Genes: HCN44_003220 (A0A834XJS6), HCN44_007002 (A0A834XYH6)
  L-histidyl-[translation elongation factor 2] + S-adenosyl-L-methionine = 2-[(3S)-amino-3-carboxypropyl]-L-histidyl-[translation elongation factor 2] + S-methyl-5'-thioadenosine + H(+) [RHEA:36783]
Member: diphthine methyl ester synthase (EC 2.1.1.314). Genes: HCN44_002741 (A0A834XTX8)
  2-[(3S)-amino-3-carboxypropyl]-L-histidyl-[translation elongation factor 2] + 4 S-adenosyl-L-methionine = diphthine methyl ester-[translation elongation factor 2] + 4 S-adenosyl-L-homocysteine + 3 H(+) [RHEA:42652]

Pathway: peptidyl-diphthamide biosynthesis (protein modification) in Aphidius gifuensis.
